L-serine biosynthesis in Alteribacillus persepolensis

Class: Amino-acid biosynthesis. Proteins placed by automatic annotation (unreviewed entries).

Sub-pathway: L-serine from 3-phospho-D-glycerate
Step 1 of 3: phosphoglycerate dehydrogenase (EC 1.1.1.95); 2-oxoglutarate reductase (EC 1.1.1.399). Genes: SAMN05192534_101576 (A0A1G7ZK96)
  (2R)-3-phosphoglycerate + NAD(+) = 3-phosphooxypyruvate + NADH + H(+) [RHEA:12641]
  (R)-2-hydroxyglutarate + NAD(+) = 2-oxoglutarate + NADH + H(+) [RHEA:49612]
Step 2 of 3: phosphoserine transaminase (EC 2.6.1.52). Genes: serC (SAMN05192534_10761, A0A1G8DEC2)
  O-phospho-L-serine + 2-oxoglutarate = 3-phosphooxypyruvate + L-glutamate [RHEA:14329]
  4-(phosphooxy)-L-threonine + 2-oxoglutarate = (R)-3-hydroxy-2-oxo-4-phosphooxybutanoate + L-glutamate [RHEA:16573]
